# Protein homeostasis > ubiquitin-proteasome system > ubiquitin-fold protein conjugation > Cullin-based ubiquitylation complexes > CUL4-DDB1 E3 ubiquitin ligase complexes > COP10-DET1 module > E2 conjugating enzyme variant component COP10

Organism: Dioscorea dumetorum
Source: MapMan bin assignment (PLAZA 5.0)

Genes assigned to this bin (1):
- DDU693G0195

Identifier: 19.2.2.8.3.3.1
Parent bin: Protein homeostasis > ubiquitin-proteasome system > ubiquitin-fold protein conjugation > Cullin-based ubiquitylation complexes > CUL4-DDB1 E3 ubiquitin ligase complexes > COP10-DET1 module
